Pathway: Riboflavin metabolism - Metamycoplasma cloacale
KEGG pathway mclo00740
Organism: Metamycoplasma cloacale (Prokaryotes > Bacteria > Mycoplasmatota > Metamycoplasma)
Derived from the reference map by orthology, which does not show that the pathway is active here.
Class: Metabolism > Metabolism of cofactors and vitamins

Reactions:
  5-Amino-6-(5'-phospho-D-ribitylamino)uracil => 5-Amino-6-(1-D-ribitylamino)uracil. 5-Amino-6-(5'-phospho-D-ribitylamino)uracil + H2O <=> 5-Amino-6-(1-D-ribitylamino)uracil + Orthophosphate (R07280, EC 3.1.3.104). Catalysed by 5-amino-6-(5-phospho-D-ribitylamino)uracil phosphatase: DK849_02870.
  Riboflavin => FMN. ATP + Riboflavin <=> ADP + FMN (R00549, EC 2.7.1.26). Catalysed by riboflavin kinase / FMN adenylyltransferase: DK849_01745.
  FMN => FAD. ATP + FMN <=> Diphosphate + FAD (R00161, EC 2.7.7.2). Catalysed by riboflavin kinase / FMN adenylyltransferase: DK849_01745.
